Organism: Aquamicrobium lusatiense. Proteins placed by automatic annotation (unreviewed entries).

Sub-pathway: IMP from hypoxanthine
Step 1 of 1: hypoxanthine phosphoribosyltransferase (EC 2.4.2.8). Genes: HNR59_000801 (A0A7W9RZP2)
  GMP + diphosphate = guanine + 5-phospho-alpha-D-ribose 1-diphosphate [RHEA:25424]
  IMP + diphosphate = hypoxanthine + 5-phospho-alpha-D-ribose 1-diphosphate [RHEA:17973]

Pathway: IMP biosynthesis via salvage pathway (purine metabolism) in Aquamicrobium lusatiense.
